AA30G00209 targets
Aethionema arabicum, PlantRegMap

Method: promoter motif matches that lie in conserved elements or pass the FunTFBS conservation filter

Targets with a functional binding site (FunTFBS) (22):
AA19G00369, AA131G00019, AA15G00160, AA57G00518, AA22G00004, AA31G00240, AA6G00057, AA52G00002, AA60G00219, AA53G00854, AA40G00308, AA72G00012, AA40G00300, AA57G00042, AA41G00003, AA46G00202, AA53G01284, AA33G00227, AA37G00132, AA53G00649, AA40G00454, AA11G00102

Targets with a motif in a conserved element (177):
AA57G00199 AA102G00239 AA5G00029 AA37G00166 AA32G00898 AA20G00023 AA2G00028 AA10G00038 AA40G00049 AA53G00113 AA96G00081 AA15G00286 AA53G00178 AA33G00312 AA102G00289 AA87G00060 AA39G00525 AA32G00173 AA54G00238 AA63G00050 AA3G00129 AA9G00020 AA8G00305 AA53G00944 AA53G00179
AA53G01329 AA32G00082 AA9G00114 AA53G00117 AA32G00617 AA32G01064 AA57G00069 AA53G00908 AA10G00424 AA3G00273 AA4G00323 AA26G00776 AA58G00023 AA7G00052 AA21G00192 AA26G00384 AA53G00106 AA37G00198 AA225G00003 AA61G00205 AA4G00139 AA29G00254 AA32G00022 AA26G00461 AA641G00001
AA4G00269 AA2G00179 AA26G00739 AA53G00111 AA35G00006 AA65G00015 AA39G00410 AA65G00342 AA7G00027 AA53G00160 AA53G00591 AA29G00265 AA39G00446 AA72G00018 AA26G00690 AA216G00002 AA54G00365 AA46G00133 AA53G00115 AA102G00095 AA11G00006 AA15G00047 AA53G01357 AA65G00356 AA32G01221
AA39G00128 AA53G00108 AA14G00033 AA10G00308 AA26G00021 AA54G00377 AA12G00055 AA4G00162 AA53G00839 AA668G00001 AA27G00063 AA26G00738 AA53G00110 AA53G01402 AA53G00112 AA4G00119 AA69G00052 AA53G00161 AA40G00173 AA53G00177 AA295G00002 AA39G00165 AA61G00090 AA29G00199 AA3G00315
AA123G00099 AA26G00642 AA123G00079 AA21G00415 AA100G00003 AA48G00006 AA8G00317 AA32G01186 AA32G01220 AA15G00071 AA604G00001 AA21G00055 AA4G00289 AA40G00063 AA102G00221 AA68G00049 AA53G00176 AA47G00010 AA53G01278 AA53G00175 AA31G00544 AA30G00098 AA6G00333 AA93G00216 AA15G00070
AA56G00072 AA53G00751 AA53G00164 AA40G00584 AA53G00107 AA26G00360 AA53G00116 AA53G00726 AA32G00310 AA53G00181 AA786G00001 AA9G00152 AA54G00182 AA8G00207 AA54G00370 AA53G00165 AA1G00159 AA21G00379 AA482G00001 AA32G01175 AA31G00160 AA26G00031 AA333G00001 AA6G00174 AA53G01113
AA1G00118 AA14G00061 AA39G00710 AA53G01423 AA26G00820 AA5G00180 AA10G00482 AA14G00032 AA10G00225 AA53G00174 AA1G00007 AA38G00068 AA53G01325 AA8G00344 AA32G00083 AA32G00998 AA8G00361 AA26G00659 AA19G00140 AA57G00063 AA41G00028 AA53G00180 AA53G00335 AA53G00114 AA39G00211
AA53G00109 AA26G00567
